A KEGG organism pathway
Organism: Corynebacterium accolens (Prokaryotes > Bacteria > Actinomycetota > Corynebacterium)
Projected from a reference pathway through KEGG orthologs, so not all of it need apply to this organism.

Reaction sequence 1:
1. L-Glutamyl-tRNA(Glu) => (S)-4-Amino-5-oxopentanoate. L-Glutamyl-tRNA(Glu) + NADPH + H+ <=> (S)-4-Amino-5-oxopentanoate + tRNA(Glu) + NADP+ (R04109, EC 1.2.1.70). Catalysed by glutamyl-tRNA reductase: hemA (CACC_01790).
2. (S)-4-Amino-5-oxopentanoate => 5-Aminolevulinate. 5-Aminolevulinate <=> (S)-4-Amino-5-oxopentanoate (R02272, EC 5.4.3.8). Catalysed by glutamate-1-semialdehyde 2,1-aminomutase: hemL2 (CACC_01840).
3. 5-Aminolevulinate => Porphobilinogen. 2 5-Aminolevulinate <=> Porphobilinogen + 2 H2O (R00036, EC 4.2.1.24). Catalysed by porphobilinogen synthase: hemB (CACC_01805).
4. Porphobilinogen => Hydroxymethylbilane. 4 Porphobilinogen + H2O <=> Hydroxymethylbilane + 4 Ammonia (R00084, EC 2.5.1.61). Catalysed by hydroxymethylbilane synthase: hemC (CACC_01795).
5. Hydroxymethylbilane => Uroporphyrinogen III. Hydroxymethylbilane <=> Uroporphyrinogen III + H2O (R03165, EC 4.2.1.75). Catalysed by uroporphyrinogen III methyltransferase / synthase: nasF (CACC_01800).
6. Uroporphyrinogen III => Coproporphyrinogen III. Uroporphyrinogen III <=> Coproporphyrinogen III + 4 CO2 (R03197, EC 4.1.1.37). Catalysed by uroporphyrinogen decarboxylase: hemE (CACC_01820).
7. Coproporphyrinogen III => Coproporphyrin III. Coproporphyrinogen III + 3 Oxygen <=> Coproporphyrin III + 3 Hydrogen peroxide (R04178, EC 1.3.3.15). Catalysed by protoporphyrinogen/coproporphyrinogen III oxidase: hemY (CACC_01825).
8. Coproporphyrin III => Fe-coproporphyrin III. Fe-coproporphyrin III + 2 H+ <=> Coproporphyrin III + Fe2+ (R11329, EC 4.99.1.9). Catalysed by protoporphyrin/coproporphyrin ferrochelatase: hemH (CACC_06515).
9. Fe-coproporphyrin III => Heme. Fe-coproporphyrin III + 2 Hydrogen peroxide <=> Heme + 2 CO2 + 4 H2O (R11522, EC 1.3.98.5). Catalysed by hydrogen peroxide-dependent heme synthase: cld (CACC_07155).

Reaction sequence 2 (genes listed for only part of it):
1. L-Glutamate => L-Glutamyl-tRNA(Glu). tRNA(Glu) + L-Glutamate + ATP <=> L-Glutamyl-tRNA(Glu) + Diphosphate + AMP (R05578, EC 6.1.1.17). Catalysed by glutamyl-tRNA synthetase: gluQ (CACC_00970), gltX (CACC_05645).
2. L-Glutamyl-tRNA(Glu) => (S)-4-Amino-5-oxopentanoate. Reaction R04109 (hemA), as in step 1 of reaction sequence 1.
3. (S)-4-Amino-5-oxopentanoate => 5-Aminolevulinate. Reaction R02272 (hemL2), as in step 2 of reaction sequence 1.
4. 5-Aminolevulinate => Porphobilinogen. Reaction R00036 (hemB), as in step 3 of reaction sequence 1.
5. Porphobilinogen => Hydroxymethylbilane. Reaction R00084 (hemC), as in step 4 of reaction sequence 1.
6. Hydroxymethylbilane => Uroporphyrinogen III. Reaction R03165 (nasF), as in step 5 of reaction sequence 1.
7. Uroporphyrinogen III => Coproporphyrinogen III. Reaction R03197 (hemE), as in step 6 of reaction sequence 1.
8. Coproporphyrinogen III => Protoporphyrinogen IX. Reaction R03220 or R06895. No gene is listed for this step.
9. Protoporphyrinogen IX => Protoporphyrin. Protoporphyrinogen IX + 3 Oxygen <=> Protoporphyrin + 3 Hydrogen peroxide (R03222, EC 1.3.3.4). Catalysed by protoporphyrinogen/coproporphyrinogen III oxidase: hemY.
10. Protoporphyrin => Heme. Protoporphyrin + Fe2+ <=> Heme + 2 H+ (R00310, EC 4.98.1.1). Catalysed by protoporphyrin/coproporphyrin ferrochelatase: hemH.

Further reactions:
Uroporphyrinogen III => Precorrin 2. 2 S-Adenosyl-L-methionine + Uroporphyrinogen III <=> 2 S-Adenosyl-L-homocysteine + Precorrin 2 (R03194, EC 2.1.1.107). Catalysed by uroporphyrin-III C-methyltransferase: sumT (CACC_03435); uroporphyrinogen III methyltransferase / synthase: nasF.
Precorrin 3A => Precorrin 3B. Precorrin 3A + Oxygen + NADH + H+ <=> Precorrin 3B + NAD+ + H2O (R05217, EC 1.14.13.83). Catalysed by precorrin-3B synthase: CACC_06350.
Dimethylbenzimidazole => N1-(5-Phospho-alpha-D-ribosyl)-5,6-dimethylbenzimidazole. Nicotinate D-ribonucleotide + Dimethylbenzimidazole <=> Nicotinate + N1-(5-Phospho-alpha-D-ribosyl)-5,6-dimethylbenzimidazole + H+ (R04148, EC 2.4.2.21). Catalysed by nicotinate-nucleotide--dimethylbenzimidazole phosphoribosyltransferase: cobT (CACC_08375).
N1-(5-Phospho-alpha-D-ribosyl)-5,6-dimethylbenzimidazole => alpha-Ribazole. N1-(5-Phospho-alpha-D-ribosyl)-5,6-dimethylbenzimidazole + H2O <=> alpha-Ribazole + Orthophosphate (R04594, EC 3.1.3.73). Catalysed by ribonuclease H / adenosylcobalamin/alpha-ribazole phosphatase: pspA (CACC_08545).
Uroporphyrinogen I => Coproporphyrinogen I. Uroporphyrinogen I <=> Coproporphyrinogen I + 4 CO2 (R04972, EC 4.1.1.37). Catalysed by uroporphyrinogen decarboxylase: hemE.
Fe2+ => Fe3+. Oxygen + 4 Fe2+ + 4 H+ <=> 4 Fe3+ + 2 H2O (R00078, EC 1.16.3.1). Catalysed by multicopper oxidase: copA1 (CACC_00250).
Heme => Heme O. Heme + H2O + trans,trans-Farnesyl diphosphate <=> Heme O + Diphosphate (R07411, EC 2.5.1.141). Catalysed by heme o synthase: ctaB (CACC_06650).
Heme O => Heme A. Heme O + H2O + 2 Acceptor <=> Heme A + 2 Reduced acceptor (R07412, EC 1.17.99.9). Catalysed by heme a synthase: ctaA (CACC_06640).
Heme => Biliverdin + Fe2+. Heme + 6 Reduced ferredoxin + 3 Oxygen + 6 H+ <=> Biliverdin + Fe2+ + CO + 6 Oxidized ferredoxin + 3 H2O (R11579, EC 1.14.15.20). Catalysed by heme oxygenase (biliverdin-producing, ferredoxin): hmuO (CACC_00945).

Name of this pathway: Porphyrin metabolism - Corynebacterium accolens
KEGG pathway cacc00860
Class: Metabolism > Metabolism of cofactors and vitamins

Porphyrins are a group of chemical compounds with the backbone ring structure consisting of four linked pyrrole units. Metal complexes of porphyrins, as well as those of corrinoids with the one-carbon shorter ring structure, play important biological roles. They include iron-containing heme, magnesium-containing chlorophyll, nickel-containing coenzyme F430 and cobalt-containing cobamide (such as vitamin B12 coenzyme) as shown in this map.

Modules complete in this genome:
Heme biosynthesis, bacteria, glutamyl-tRNA => coproporphyrin III => heme (M00926)
